Degradation of flavonoids - Aeromicrobium duanguangcaii
KEGG pathway adb00946
Organism: Aeromicrobium duanguangcaii (Prokaryotes > Bacteria > Actinomycetota > Aeromicrobium)
Derived from the reference map by orthology, which does not show that the pathway is active here.
Only part of this genome's gene assignments is listed here.
Class: Metabolism > Biosynthesis of other secondary metabolites

[Reactions]
  Daidzin => Daidzein. Daidzin + H2O <=> Daidzein + beta-D-Glucose (R13051, EC 3.2.1.21). Catalysed by beta-glucosidase: NP095_09580, NP095_11880.
  Genistin => Genistein. Genistin + H2O <=> Genistein + beta-D-Glucose (R13052, EC 3.2.1.21). Catalysed by beta-glucosidase: NP095_09580, NP095_11880.
  Isoquercitrin => Quercetin. Isoquercitrin + H2O <=> Quercetin + beta-D-Glucose (R13065, EC 3.2.1.21). Catalysed by beta-glucosidase: NP095_09580, NP095_11880.
  Naringenin 7-O-beta-D-glucoside => Naringenin. Naringenin 7-O-beta-D-glucoside + H2O <=> Naringenin + beta-D-Glucose (R13081, EC 3.2.1.21). Catalysed by beta-glucosidase: NP095_09580, NP095_11880.
